Pathway: Steroid degradation - Marivirga salinarum
KEGG pathway msaa00984
Organism: Marivirga salinarum (Prokaryotes > Bacteria > Bacteroidota > Marivirga)
Derived from the reference map by orthology, which does not show that the pathway is active here.
Only part of this genome's gene assignments is listed here.
Class: Metabolism > Xenobiotics biodegradation and metabolism

## Reactions
- 3-[(3aS,4S,5R,7aS)-5-Hydroxy-7a-methyl-1-oxooctahydro-1H-inden-4-yl]-3-oxopropanoyl-CoA => Acetyl-CoA + (3aS,4S,5R,7aS)-5-Hydroxy-7a-methyl-1-oxooctahydro-1H-indene-4-carboxyl-CoA. 3-[(3aS,4S,5R,7aS)-5-Hydroxy-7a-methyl-1-oxooctahydro-1H-inden-4-yl]-3-oxopropanoyl-CoA + CoA <=> (3aS,4S,5R,7aS)-5-Hydroxy-7a-methyl-1-oxooctahydro-1H-indene-4-carboxyl-CoA + Acetyl-CoA (R13479, EC 2.3.1.16). Catalysed by acetyl-CoA acyltransferase: QYS49_10450.
- 9-Carboxy-6-methyl-3,7-dioxononanoyl-CoA => Acetyl-CoA + 7-Carboxy-4-methyl-5-oxoheptanoyl-CoA. 9-Carboxy-6-methyl-3,7-dioxononanoyl-CoA + CoA <=> 7-Carboxy-4-methyl-5-oxoheptanoyl-CoA + Acetyl-CoA (R13483, EC 2.3.1.16). Catalysed by acetyl-CoA acyltransferase: QYS49_10450.
- 3,24-Dioxocholest-4-en-26-oyl-CoA => Propanoyl-CoA + 3-Oxochol-4-en-24-oyl-CoA. 3,24-Dioxocholest-4-en-26-oyl-CoA + CoA <=> 3-Oxochol-4-en-24-oyl-CoA + Propanoyl-CoA (R13467, EC 2.3.1.16). Catalysed by acetyl-CoA acyltransferase: QYS49_10450.
- 3,22-Dioxochol-4-en-24-oyl-CoA => Acetyl-CoA + 3-Oxopregnene-20-carboxyl-CoA. 3,22-Dioxochol-4-en-24-oyl-CoA + CoA <=> 3-Oxopregnene-20-carboxyl-CoA + Acetyl-CoA (R13471, EC 2.3.1.16). Catalysed by acetyl-CoA acyltransferase: QYS49_10450.
